Lipid metabolism > fatty acid biosynthesis > acetyl-CoA generation > plastidial pyruvate dehydrogenase complex
Physcomitrium patens, MapMan bin assignment (PLAZA 5.0)

Identifier: 5.1.2.2
Parent bin: Lipid metabolism > fatty acid biosynthesis > acetyl-CoA generation
Child terms with annotated genes: Lipid metabolism > fatty acid biosynthesis > acetyl-CoA generation > plastidial pyruvate dehydrogenase complex > E1 pyruvate dehydrogenase subcomplex (5); Lipid metabolism > fatty acid biosynthesis > acetyl-CoA generation > plastidial pyruvate dehydrogenase complex > dihydrolipoamide acetyltransferase component E2 (3); Lipid metabolism > fatty acid biosynthesis > acetyl-CoA generation > plastidial pyruvate dehydrogenase complex > dihydrolipoamide dehydrogenase component E3 (3)

Lipid metabolism > fatty acid biosynthesis > acetyl-CoA generation > plastidial pyruvate dehydrogenase complex > E1 pyruvate dehydrogenase subcomplex (5):
- LOC112276394 (pyruvate dehydrogenase E1 component subunit beta)
- LOC112286852 (pyruvate dehydrogenase E1 component subunit alpha-3, chloroplastic)
- LOC112292820 (pyruvate dehydrogenase E1 component subunit alpha-3, chloroplastic)
- LOC112287069 (pyruvate dehydrogenase E1 component subunit alpha-3, chloroplastic)
- LOC112286153 (pyruvate dehydrogenase E1 component subunit beta)

Lipid metabolism > fatty acid biosynthesis > acetyl-CoA generation > plastidial pyruvate dehydrogenase complex > dihydrolipoamide acetyltransferase component E2 (3):
LOC112279806, LOC112290852, LOC112292132

Lipid metabolism > fatty acid biosynthesis > acetyl-CoA generation > plastidial pyruvate dehydrogenase complex > dihydrolipoamide dehydrogenase component E3 (3):
LOC112279495, LOC112285656, LOC112290022
